dTMP de novo biosynthesis (mitochondrial)

Organism: Fragaria vesca subsp. Vesca
Source: Fvesca_vescaCyc enzyme list, placed on PMN pathways by enzyme name (computationally predicted pathway/genome database)

Steps:
1. a 7,8-dihydrofolate + NADPH + H+ => a tetrahydrofolate + NADP+ (EC 1.5.1.3; DIHYDROFOLATEREDUCT-RXN)
   enzyme: dihydrofolate reductase, encoded by FvH4_5g35950, FvH4_1g29570, FvH4_2g09370
   follows step 3
2. L-serine + a tetrahydrofolate <=> glycine + a 5,10-methylenetetrahydrofolate + H2O (EC 2.1.2.1; GLYOHMETRANS-RXN)
   enzyme: 5,10-methylenetetrahydrofolate:glycine hydroxymethyltransferase, encoded by FvH4_7g07540, FvH4_4g13290, FvH4_5g28970, FvH4_5g34000, FvH4_5g38450, FvH4_1g19090
3. a 5,10-methylenetetrahydrofolate + dUMP => dTMP + a 7,8-dihydrofolate (EC 2.1.1.45; THYMIDYLATESYN-RXN)
   enzyme: thymidylate synthase, encoded by FvH4_2g09370

Genes (9): FvH4_5g35950, FvH4_1g29570, FvH4_2g09370, FvH4_7g07540, FvH4_4g13290, FvH4_5g28970, FvH4_5g34000, FvH4_5g38450, FvH4_1g19090

Identifier: PWY66-385
Pathway class: Nucleoside and Nucleotide Biosynthesis
Evidence in the reference record: computational
